PRKD1: predicted functional interactions
Reactome functional interaction network. Organism: Homo sapiens.

PRKD1 has a predicted functional interaction (classifier score) with BTK (0.88), CSNK1A1L (0.92), FAM83H (0.88), GNAI2 (0.88), MAPK8 (0.88), PLCG2 (0.88), PRKCE (0.89), PRKCZ (0.89), PRKD2 (0.98), PRKD3 (0.95), SYK (0.88), YES1 (0.88).